L-histidine degradation into L-glutamate in Tigriopus californicus

Class: Amino-acid degradation. Proteins placed by automatic annotation (unreviewed entries).

Sub-pathway: N-formimidoyl-L-glutamate from L-histidine
Step 1 of 3: histidine ammonia-lyase (EC 4.3.1.3). Genes: TCAL_02786 (A0A553NXL6)
  L-histidine = trans-urocanate + NH4(+) [RHEA:21232]
Step 2 of 3: urocanate hydratase (EC 4.2.1.49). Genes: TCAL_02343 (A0A553NYQ4)
  4-imidazolone-5-propanoate = trans-urocanate + H2O [RHEA:13101]
Step 3 of 3: imidazolonepropionase (EC 3.5.2.7). Genes: TCAL_11550 (A0A553NWZ9)
  4-imidazolone-5-propanoate + H2O = N-formimidoyl-L-glutamate [RHEA:23660]

Not placed at a step:
Other members. Genes: TCAL_08835 (A0A553PQA4)
